Chloroalkane and chloroalkene degradation - Arthrobacter sunyaminii
KEGG pathway asun00625
Organism: Arthrobacter sunyaminii (Prokaryotes > Bacteria > Actinomycetota > Arthrobacter)
The steps and any description are KEGG's general ones. This genome's genes are matched to them by orthology.
Class: Metabolism > Xenobiotics biodegradation and metabolism

[Reactions]
  Formaldehyde => Formate. Formaldehyde + NAD+ + H2O <=> Formate + NADH + H+ (R00604, EC 1.2.1.46). Catalysed by glutathione-independent formaldehyde dehydrogenase: fdhA (KG104_14770).
  2-Chloroethanol => Chloroacetaldehyde. 2-Chloroethanol + 2 Ferricytochrome c <=> Chloroacetaldehyde + 2 Ferrocytochrome c + 2 H+ (R05285, EC 1.1.2.8). Catalysed by alcohol dehydrogenase (cytochrome c): KG104_14985.
  Chloroacetaldehyde => Chloroacetic acid. Chloroacetaldehyde + NAD+ + H2O <=> Chloroacetic acid + NADH + H+ (R05286, EC 1.2.1.3). Catalysed by aldehyde dehydrogenase (NAD+): KG104_10140, KG104_15670, KG104_00365.
  Chloroacetic acid => Glycolate. Chloroacetic acid + H2O <=> Glycolate + Hydrochloric acid (R05287, EC 3.8.1.3). Catalysed by haloacetate dehalogenase: KG104_04345.
  trans-3-Chloro-2-propene-1-ol => trans-3-Chloroallyl aldehyde. trans-3-Chloro-2-propene-1-ol + NAD+ <=> trans-3-Chloroallyl aldehyde + NADH + H+ (R05233, EC 1.1.1.1). Catalysed by alcohol dehydrogenase: KG104_16885; alcohol dehydrogenase, propanol-preferring: KG104_08510, adhP (KG104_14925), KG104_16335, KG104_01900.
  trans-3-Chloroallyl aldehyde => trans-3-Chloroacrylic acid. trans-3-Chloroallyl aldehyde + H2O <=> trans-3-Chloroacrylic acid + 2 H+ (R05237, EC 1.2.1.3). Catalysed by aldehyde dehydrogenase (NAD+): KG104_10140, KG104_15670, KG104_00365.
  cis-3-Chloro-2-propene-1-ol => cis-3-Chloroallyl aldehyde. cis-3-Chloro-2-propene-1-ol + NAD+ <=> cis-3-Chloroallyl aldehyde + NADH + H+ (R05234, EC 1.1.1.1). Catalysed by alcohol dehydrogenase: KG104_16885; alcohol dehydrogenase, propanol-preferring: KG104_08510, adhP, KG104_16335, KG104_01900.
  cis-3-Chloroallyl aldehyde => cis-3-Chloroacrylic acid. cis-3-Chloroallyl aldehyde + H2O <=> cis-3-Chloroacrylic acid + 2 H+ (R05238, EC 1.2.1.3). Catalysed by aldehyde dehydrogenase (NAD+): KG104_10140, KG104_15670, KG104_00365.
